# Focal adhesion - Lutra lutra (Eurasian river otter)
KEGG pathway llv04510
Organism: Lutra lutra (Eurasian river otter) (Eukaryotes > Animals > Mammals > Carnivora)
Derived from the reference map by orthology, which does not show that the pathway is active here.
Class: Cellular Processes > Cellular community - eukaryotes

Cell-matrix adhesions play essential roles in important biological processes including cell motility, cell proliferation, cell differentiation, regulation of gene expression and cell survival. At the cell-extracellular matrix contact points, specialized structures are formed and termed focal adhesions, where bundles of actin filaments are anchored to transmembrane receptors of the integrin family through a multi-molecular complex of junctional plaque proteins. Some of the constituents of focal adhesions participate in the structural link between membrane receptors and the actin cytoskeleton, while others are signalling molecules, including different protein kinases and phosphatases, their substrates, and various adapter proteins. Integrin signaling is dependent upon the non-receptor tyrosine kinase activities of the FAK and src proteins as well as the adaptor protein functions of FAK, src and Shc to initiate downstream signaling events. These signalling events culminate in reorganization of the actin cytoskeleton; a prerequisite for changes in cell shape and motility, and gene expression. Similar morphological alterations and modulation of gene expression are initiated by the binding of growth factors to their respective receptors, emphasizing the considerable crosstalk between adhesion- and growth factor-mediated signalling.

Interactions and regulation (reference wiring, genes placed by orthology)
- Key: -> activation, -| inhibition, => induced expression, =| repressed expression, --- binding, -+- dissociation, ..> indirect effect, -/- lost interaction, ... state change.
- VWF group (VWF, THBS1, COMP, THBS3, THBS4, THBS2, LAMC1, LAMB1, LAMA1, LAMA2, FN1, COL1A2, COL1A1, COL2A1, COL4A6, COL4A5, COL4A2, COL4A1, COL4A4, COL4A3, COL6A2, COL6A1, COL6A3, COL6A5, COL9A2, COL9A1, COL9A3, LAMA3, LAMA5, LAMA4, LAMB2, LAMB3, LAMB4, LAMC2, LAMC3, CHAD, RELN, SPP1, VTN, TNC, TNN, TNR, TNXB, IBSP, 125104609 [COL6A], 125104624 [COL6A]) -> the complex of ITGB1 group (ITGB1, ITGB3, ITGB4, ITGB5, ITGB6, ITGB7, ITGB8) + ITGA2B group (ITGA2B, ITGA1, ITGA2, ITGA3, ITGA4, ITGA5, ITGA6, ITGA7, ITGA8, ITGA9, ITGA10, ITGA11, 125094948 [ITGAV], 125095857 [ITGAV])
- FLNA/FLNB --- the complex of ITGB1 group + ITGA2B group
- ZYX --- ACTN4/ACTN1; ACTG1 group (ACTG1, ACTB, 125092924 [ACTB_G1], 125093566 [ACTB_G1], 125102727 [ACTB_G1])
- ACTN4/ACTN1 --- the complex of ITGB1 group + ITGA2B group
- VASP --- the complex of ITGB1 group + ITGA2B group; ACTG1 group
- EMP2 --- ITGB1 group
- ITGB1 group --- CAV1/CAV2/CAV3; PRKCA/PRKCB/PRKCG
- ITGB1 group -> SRC; PTK2
- CAV1/CAV2/CAV3 -> FYN
- FYN -> SHC1 group (SHC1, SHC2, SHC3, SHC4) (phosphorylation)
- SHC1 group -> GRB2
- GRB2 -> SOS2/SOS1
- SOS2/SOS1 -> HRAS
- HRAS -> PIK3CD group (PIK3CD, PIK3CA, PIK3CB, PIK3R2, PIK3R3, PIK3R1); RAF1
- PIK3CD group is linked to ILK, PDPK1, AKT3/AKT2/AKT1 and VAV2/VAV1/VAV3 via Phosphatidylinositol-3,4,5-trisphosphate
- PDPK1 phosphorylates AKT3/AKT2/AKT1
- AKT3/AKT2/AKT1 -| GSK3B (phosphorylation)
- GSK3B -| CTNNB1 (phosphorylation)
- CTNNB1 => CCND1/CCND2/CCND3
- ILK --- PXN
- ILK phosphorylates AKT3/AKT2/AKT1
- PXN --- the complex of ITGB1 group + ITGA2B group; VCL; PARVA/PARVB/PARVG
- PXN ..> ACTG1 group
- PARVA/PARVB/PARVG --- the complex of ITGB1 group + ITGA2B group; ILK; ACTG1 group
- VCL --- ACTN4/ACTN1; TLN1/TLN2; ACTG1 group
- TLN1/TLN2 --- the complex of ITGB1 group + ITGA2B group
- VAV2/VAV1/VAV3 -> RAC1 group (RAC1, RAC2, RAC3, 125101158 [RAC1])
- RAC1 group -> PAK1 group (PAK1, PAK2, PAK3, PAK4, PAK5, PAK6, 125102224 [PAK2])
- RAC1 group ..> MAPK8/MAPK10/MAPK9 (phosphorylation)
- RAC1 group -> ACTG1 group (indirect effect)
- PAK1 group phosphorylates RAF1 and MAP2K1
- PAK1 group -| MYLK3 group (MYLK3, MYLK4, MYLK, MYLK2) (phosphorylation)
- MYLK3 group -> MYL2 group (MYL2, MYL5, MYL7, MYL9, MYL10, MYL11, 125081395 [MYL12], 125081684 [MYL12], 125081685 [MYL12], 125093806 [MYL12]) (phosphorylation)
- MYL2 group -> ACTG1 group
- RAF1 phosphorylates MAP2K1
- RAF1 -| BAD (phosphorylation)
- MAP2K1 phosphorylates MAPK1/MAPK3
- MAP2K1 -| BAD (phosphorylation)
- MAPK1/MAPK3 phosphorylates ELK1 and BCL2
- ELK1 => CCND1/CCND2/CCND3; BIRC2/BIRC3/XIAP
- MAPK8/MAPK10/MAPK9 phosphorylates JUN
- JUN => CCND1/CCND2/CCND3
- PRKCA/PRKCB/PRKCG -> PTK2 (phosphorylation)
- PTK2 -> PIK3CD group; GRB2
- PTK2 phosphorylates SRC, RASGRF1 and BCAR1
- PTK2 -> SHC1 group; PXN (phosphorylation)
- PTK2 ..> CAPN2
- RASGRF1 -> RHOA
- RHOA -> DIAPH1; ROCK1/ROCK2; PIP5K1B/PIP5K1A
- ROCK1/ROCK2 phosphorylates MYL2 group
- ROCK1/ROCK2 -| PPP1CA group (PPP1CA, PPP1CC, PPP1CB, PPP1R12A, PPP1R12B, PPP1R12C) (phosphorylation)
- PPP1CA group -| MYL2 group (dephosphorylation)
- DIAPH1 ..> ACTG1 group
- PIP5K1B/PIP5K1A is linked to VCL and ACTG1 group via 1-Phosphatidyl-D-myo-inositol 4,5-bisphosphate
- SRC phosphorylates ARHGAP35/ARHGAP5
- ARHGAP35/ARHGAP5 -| RHOA
- CAPN2 -| TLN1/TLN2
- BCAR1 -> CRKL/CRK
- CRKL/CRK -> DOCK1; RAPGEF1; PXN
- RAPGEF1 -> RAP1A/RAP1B/125106325 [RAP1B]
- RAP1A/RAP1B/125106325 [RAP1B] -> MAPK8/MAPK10/MAPK9; BRAF
- BRAF phosphorylates MAP2K1
- DOCK1 -> RAC1 group
- PTEN -| PTK2 (dephosphorylation)
- PTEN -| Phosphatidylinositol-3,4,5-trisphosphate (dephosphorylation)
- Phosphatidylinositol-3,4,5-trisphosphate -> ILK; PDPK1; AKT3/AKT2/AKT1
- CDC42/125094750 [CDC42]/125107993 [CDC42] -> PAK1 group
- CDC42/125094750 [CDC42]/125107993 [CDC42] -> ACTG1 group; RAC1 group (indirect effect)
- EGF group (EGF, PDGFA, PDGFB, VEGFA, PGF, VEGFC, VEGFD, PDGFD, PDGFC, IGF1, HGF) -> EGFR group (EGFR, PDGFRA, ERBB2, IGF1R, PDGFRB, FLT1, FLT4, KDR, MET)
- EGFR group -> SHC1 group; PTK2; PIK3CD group
- EMP1 --- EGFR group

Genes
- ILK (125078222): integrin-linked protein kinase [K06272; EC 2.7.11.1]
- PARVA (125078270): alpha-parvin [K06275]
- FLNB (125078406): filamin-B isoform X1 [K27392]
- CCND1 (125078419): G1/S-specific cyclin-D1 [K04503]
- HRAS (125078621): GTPase HRas isoform X1 [K02833]
- BAD (125079150): Bcl-2-antagonist of cell death [K02158]
- BIRC2 (125079331): baculoviral IAP repeat-containing protein 2/3 [K16060]
- BIRC3 (125079332): baculoviral IAP repeat-containing protein 2/3 [K16060]
- PDGFD (125079346): platelet derived growth factor C/D [K05450]
- PPP1CA (125079640): serine/threonine-protein phosphatase PP1-alpha catalytic subunit [K06269; EC 3.1.3.16]
- PAK1 (125080073): serine/threonine-protein kinase PAK 1 [K04409; EC 2.7.11.1]
- RHOA (125080203): transforming protein RhoA [K04513]
- LAMB2 (125080409): laminin, beta 2 [K06243]
- EGFR (125080419): epidermal growth factor receptor [K04361; EC 2.7.10.1]
- BRAF (125080584): serine/threonine-protein kinase B-raf isoform X1 [K04365; EC 2.7.11.1]
- ZYX (125080777): zyxin [K06273]
- MET (125080939): hepatocyte growth factor receptor isoform X1 [K05099; EC 2.7.10.1]
- CAV1 (125080941): caveolin-1 isoform X1 [K06278]
- CAV2 (125080942): caveolin-2 isoform X1 [K12958]
- RELN (125081002): reelin [K06249; EC 3.4.21.-]
- ITGB8 (125081023): integrin beta-8 isoform X1 [K06591]
- HGF (125081138): hepatocyte growth factor isoform X1 [K05460]
- COL1A2 (125081239): collagen alpha-2(I) chain [K06236]
- MYL7 (125081246): myosin regulatory light chain 2, atrial isoform isoform X1 [K12754]
- LAMB4 (125081309): laminin, beta 4 [K06245]
- LAMB1 (125081310): laminin, beta 1 [K05636]
- 125081395: myosin regulatory light polypeptide 9-like [K12757]
- 125081684: myosin regulatory light polypeptide 9 isoform X1 [K12757]
- 125081685: myosin regulatory light chain 12B [K12757]
- BCL2 (125081686): apoptosis regulator Bcl-2 isoform X1 [K02161]
- MAPK1 (125081690): mitogen-activated protein kinase 1 [K04371; EC 2.7.11.24]
- COMP (125081937): cartilage oligomeric matrix protein [K04659]
- ROCK1 (125081945): rho-associated protein kinase 1 isoform X1 [K04514; EC 2.7.11.39]
- PXN (125081963): paxillin [K05760]
- LAMA3 (125081996): laminin, alpha 3/5 [K06240]
- CRKL (125082002): C-crk adapter molecule crk [K04438]
- PPP1CC (125082090): serine/threonine-protein phosphatase PP1-gamma catalytic subunit [K06269; EC 3.1.3.16]
- PIK3R2 (125082268): phosphatidylinositol 3-kinase regulatory subunit beta [K02649]
- LAMA1 (125082438): laminin, alpha 1/2 [K05637]
- MYL2 (125082476): myosin regulatory light chain 2, ventricular/cardiac muscle isoform [K10351]
- VAV2 (125083191): guanine nucleotide exchange factor VAV [K05730]
- TNC (125083411): tenascin isoform X1 [K06252]
- SHC3 (125083737): SHC-transforming protein 3 [K17448]
- LAMC3 (125083897): laminin, gamma 3 [K06247]
- TLN1 (125083943): talin-1 isoform X1 [K06271]
- PIP5K1B (125084047): phosphatidylinositol 4-phosphate 5-kinase type-1 beta isoform X1 [K00889; EC 2.7.1.68]
- RAPGEF1 (125084098): Rap guanine nucleotide exchange factor 1 [K06277]
- PTEN (125084450): phosphatidylinositol 3,4,5-trisphosphate 3-phosphatase and dual-specificity protein phosphatase PTEN isoform X1 [K01110; EC 3.1.3.16, 3.1.3.48, 3.1.3.67]
- MAPK8 (125084526): mitogen-activated protein kinase 8 isoform X1 [K04440; EC 2.7.11.24]
- VCL (125085203): vinculin isoform X1 [K05700]
- DOCK1 (125085231): dedicator of cytokinesis protein 1 isoform X1 [K13708]
- LAMC1 (125085480): laminin, gamma 1 [K05635]
- CAPN2 (125085781): calpain-2 catalytic subunit [K03853; EC 3.4.22.53]
- THBS3 (125085843): thrombospondin-3 isoform X1 [K04659]
- TNN (125085906): tenascin-N isoform X1 [K06252]
- LAMB3 (125085931): laminin, beta 3 [K06244]
- VAV1 (125086186): guanine nucleotide exchange factor VAV [K05730]
- PPP1R12B (125086313): protein phosphatase 1 regulatory subunit 12B isoform X1 [K12329]
- TNR (125086353): tenascin-R [K06252]
- SHC1 (125086356): SHC-transforming protein 1 [K06279]
- LAMC2 (125086393): laminin, gamma 2 [K06246]
- AKT3 (125086439): RAC-gamma serine/threonine-protein kinase isoform X1 [K04456; EC 2.7.11.1]
- RAC3 (125086620): Ras-related C3 botulinum toxin substrate 3 [K07861]
- ACTG1 (125087003): actin, cytoplasmic 2 [K05692]
- GRB2 (125087106): growth factor receptor-bound protein 2 [K04364]
- ITGB4 (125087146): integrin beta-4 isoform X1 [K06525]
- ERBB2 (125087205): receptor tyrosine-protein kinase erbB-2 [K05083; EC 2.7.10.1]
- ITGB3 (125087241): integrin beta-3 [K06493]
- CRK (125087250): C-crk adapter molecule crk [K04438]
- COL1A1 (125087421): collagen alpha-1(I) chain [K06236]
- CHAD (125087436): chondroadherin [K06248]
- SHC2 (125087478): SHC-transforming protein 2 [K17447]
- VTN (125087559): vitronectin-like [K06251]
- ITGA3 (125087601): integrin alpha-3 [K06482]
- PRKCA (125087644): protein kinase C alpha type isoform X1 [K02677; EC 2.7.11.13]
- ITGA2B (125088045): integrin alpha-IIb-like [K06476]
- ARHGAP35 (125088515): rho GTPase-activating protein 35 [K05732]
- MYLK3 (125088621): myosin light chain kinase 3-like isoform X1 [K00907; EC 2.7.11.18]
- ACTN4 (125088625): alpha-actinin-4 isoform X1 [K05699]
- PPP1R12C (125089161): protein phosphatase 1 regulatory subunit 12C isoform X1 [K17457]
- PRKCG (125089171): protein kinase C gamma type [K19663; EC 2.7.11.13]
- PAK4 (125089258): serine/threonine-protein kinase PAK 4 [K05734; EC 2.7.11.1]
- BCAR1 (125089499): breast cancer anti-estrogen resistance 1 [K05726]
- AKT2 (125089561): RAC-beta serine/threonine-protein kinase isoform X1 [K04456; EC 2.7.11.1]
- VASP (125090033): vasodilator-stimulated phosphoprotein isoform X1 [K06274]
- MAPK3 (125090203): mitogen-activated protein kinase 3 [K04371; EC 2.7.11.24]
- PRKCB (125090366): protein kinase C beta type [K19662; EC 2.7.11.13]
- PDPK1 (125090410): 3-phosphoinositide-dependent protein kinase 1 [K06276; EC 2.7.11.1]
- ACTB (125090635): actin, cytoplasmic 1 [K05692]
- PDGFA (125090848): platelet-derived growth factor subunit A isoform X1 [K04359]
- EMP2 (125090893): epithelial membrane protein 2 [K26256]
- RAC1 (125090900): ras-related C3 botulinum toxin substrate 1 [K04392]
- VEGFC (125090950): vascular endothelial growth factor C/D [K05449]
- MYL11 (125091061): myosin regulatory light chain 2, skeletal muscle isoform type 2 [K12758]
- MYL10 (125091179): myosin regulatory light chain 10 isoform X1 [K12756]
- FLNA (125091339): LOW QUALITY PROTEIN: filamin-A-like [K04437]
- ELK1 (125091401): ETS domain-containing protein Elk-1 [K04375]
- COL4A6 (125091570): collagen alpha-6(IV) chain-like isoform X1 [K06237]
- XIAP (125091577): E3 ubiquitin-protein ligase XIAP isoform X1 [K04725; EC 2.3.2.27]
- VEGFD (125091711): vascular endothelial growth factor C/D [K05449]
- COL4A5 (125091771): collagen alpha-5(IV) chain isoform X1 [K06237]
- PAK3 (125091909): serine/threonine-protein kinase PAK 3 isoform X1 [K05733; EC 2.7.11.1]
- 125092924: actin, cytoplasmic 2-like [K05692]
- PDGFC (125093106): platelet derived growth factor C/D [K05450]
- MAPK10 (125093137): mitogen-activated protein kinase 10 isoform X1 [K04440; EC 2.7.11.24]
- COL6A2 (125093138): collagen alpha-2(VI) chain isoform X1 [K06238]
- SPP1 (125093153): secreted phosphoprotein 1 [K06250]
- COL6A1 (125093156): collagen alpha-1(VI) chain [K06238]
- EGF (125093282): epidermal growth factor [K04357]
- 125093566: actin, cytoplasmic 2-like [K05692]
- PDGFRA (125093724): platelet-derived growth factor receptor alpha [K04363; EC 2.7.10.1]
- KDR (125093732): vascular endothelial growth factor receptor 2 [K05098; EC 2.7.10.1]
- 125093806: myosin regulatory light polypeptide 9 [K12757]
- MYL5 (125094143): myosin light chain 5 [K12753]
- IBSP (125094259): integrin binding sialoprotein [K06253]
- 125094750: cell division control protein 42 homolog [K04393]
- COL4A2 (125094828): collagen alpha-2(IV) chain [K06237]
- COL4A1 (125094830): collagen alpha-1(IV) chain [K06237]
- 125094948: LOW QUALITY PROTEIN: integrin alpha-V-like [K06487]
- FN1 (125095065): fibronectin isoform X1 [K05717]
- COL4A4 (125095149): collagen alpha-4(IV) chain-like isoform X1 [K06237]
- COL4A3 (125095151): collagen alpha-3(IV) chain-like isoform X1 [K06237]
- COL6A3 (125095261): collagen alpha-3(VI) chain isoform X1 [K06238]
- ITGB6 (125095459): integrin beta-6 isoform X1 [K06589]
- ITGA6 (125095729): integrin alpha-6 isoform X1 [K06485]
- ITGA4 (125095810): integrin alpha-4 [K06483]
- 125095857: integrin alpha-V [K06487]
- FLT1 (125096245): vascular endothelial growth factor receptor 1 isoform X1 [K05096; EC 2.7.10.1]
- RAP1A (125096746): Ras-related protein Rap-1A [K04353]
- PIK3CD (125096824): phosphatidylinositol 4,5-bisphosphate 3-kinase catalytic subunit delta isoform isoform X1 [K00922; EC 2.7.1.153]
- VAV3 (125097010): guanine nucleotide exchange factor VAV [K05730]
- ITGA10 (125097111): integrin alpha 10 [K06586]
- PIP5K1A (125097437): phosphatidylinositol 4-phosphate 5-kinase type-1 alpha isoform X1 [K00889; EC 2.7.1.68]
- PTK2 (125097541): focal adhesion kinase 1 isoform X1 [K05725; EC 2.7.10.2]
- PIK3R3 (125097558): phosphatidylinositol 3-kinase regulatory subunit gamma [K02649]
- CDC42 (125097697): cell division control protein 42 homolog isoform X1 [K04393]
- GSK3B (125097853): glycogen synthase kinase-3 beta isoform X1 [K03083; EC 2.7.11.26]
- JUN (125098159): transcription factor Jun [K04448]
- COL9A2 (125099164): collagen type IX alpha [K08131]
- ITGA1 (125099644): LOW QUALITY PROTEIN: integrin alpha-1-like [K06480]
- MAPK9 (125099732): mitogen-activated protein kinase 9 isoform X1 [K04440; EC 2.7.11.24]
- PIK3R1 (125099801): phosphatidylinositol 3-kinase regulatory subunit alpha isoform X1 [K02649]
- THBS4 (125099919): thrombospondin-4 isoform X1 [K04659]
- ITGA2 (125100104): integrin alpha-2 [K06481]
- PDGFRB (125100170): platelet-derived growth factor receptor beta isoform X1 [K05089; EC 2.7.10.1]
- DIAPH1 (125100253): protein diaphanous homolog 1 isoform X1 [K05740]
- FLT4 (125100265): vascular endothelial growth factor receptor 3 isoform X1 [K05097; EC 2.7.10.1]
- PIK3CA (125100627): phosphatidylinositol 4,5-bisphosphate 3-kinase catalytic subunit alpha isoform [K00922; EC 2.7.1.153]
- 125101158: ras-related C3 botulinum toxin substrate 1-like [K04392]
- TNXB (125101519): tenascin-X-like [K06252]
- VEGFA (125101605): uncharacterized protein LOC125101605 [K05448]
- LAMA2 (125101767): laminin, alpha 1/2 [K05637]
- LAMA4 (125101978): laminin, alpha 4 [K06241]
- 125102224: serine/threonine-protein kinase PAK 2 isoform X1 [K04410; EC 2.7.11.1]
- COL9A1 (125102455): collagen type IX alpha [K08131]
- PAK2 (125102630): LOW QUALITY PROTEIN: serine/threonine-protein kinase PAK 2-like [K04410; EC 2.7.11.1]
- 125102727: actin, cytoplasmic 2-like [K05692]
- CCND3 (125102808): G1/S-specific cyclin-D3 [K10152]
- THBS2 (125102904): thrombospondin-2 [K04659]
- MYLK4 (125103043): myosin light chain kinase family member 4 isoform X1 [K00907; EC 2.7.11.18]
- ITGB5 (125103094): integrin beta-5 isoform X1 [K06588]
- FYN (125103208): tyrosine-protein kinase Fyn isoform X1 [K05703; EC 2.7.10.2]
- MYLK (125103257): myosin light chain kinase, smooth muscle isoform X1 [K00907; EC 2.7.11.18]
- PIK3CB (125103868): phosphatidylinositol 4,5-bisphosphate 3-kinase catalytic subunit beta isoform [K00922; EC 2.7.1.153]
- ARHGAP5 (125104105): rho GTPase-activating protein 5 isoform X1 [K13709]
- SOS2 (125104149): son of sevenless [K03099]
- TLN2 (125104171): talin-2 isoform X1 [K06271]
- AKT1 (125104283): RAC-alpha serine/threonine-protein kinase [K04456; EC 2.7.11.1]
- ACTN1 (125104302): alpha-actinin-1 isoform X1 [K05699]
- COL6A5 (125104592): collagen alpha-5(VI) chain-like isoform X1 [K06238]
- 125104609: collagen alpha-6(VI) chain [K06238]
- 125104624: collagen alpha-4(VI) chain-like isoform X1 [K06238]
- THBS1 (125104839): thrombospondin-1 [K16857]
- SHC4 (125105042): SHC-transforming protein 4 [K17449]
- ITGA11 (125105223): integrin alpha 11 [K06587]
- IGF1R (125105350): insulin-like growth factor 1 receptor isoform X1 [K05087; EC 2.7.10.1]
- PAK6 (125105423): serine/threonine-protein kinase PAK 6 [K05735; EC 2.7.11.1]
- RASGRF1 (125105434): Ras-specific guanine nucleotide-releasing factor 1 [K04349]
- PGF (125105448): placenta growth factor [K16859]
- MAP2K1 (125105594): dual specificity mitogen-activated protein kinase kinase 1 isoform X1 [K04368; EC 2.7.12.2]
- CCND2 (125105988): G1/S-specific cyclin-D2 [K10151]
- CTNNB1 (125106092): catenin beta 1 [K02105]
- PARVB (125106131): beta-parvin isoform X1 [K06275]
- PARVG (125106132): gamma-parvin-like isoform X1 [K06275]
- PPP1R12A (125106141): LOW QUALITY PROTEIN: protein phosphatase 1 regulatory subunit 12A-like [K06270]
- VWF (125106168): von Willebrand factor-like [K03900]
- 125106325: ras-related protein Rap-1b-like protein [K07836]
- ITGB1 (125106516): integrin beta-1 isoform X1 [K05719]
- ITGA9 (125106522): integrin alpha 9 [K06585]
- ITGA5 (125106595): integrin alpha-5 [K06484]
- IGF1 (125106739): insulin-like growth factor 1 [K05459]
- ITGA7 (125106761): integrin alpha-7 isoform X1 [K06583]
- EMP1 (125107081): epithelial membrane protein 1 [K26255]
- PDGFB (125107099): platelet-derived growth factor subunit B isoform X1 [K17386]
- RAC2 (125107249): Ras-related C3 botulinum toxin substrate 2 [K07860]
- ITGA8 (125107407): integrin alpha 8 [K06584]
- RAP1B (125107556): ras-related protein Rap-1b [K07836]
- ITGB7 (125107565): integrin beta-7 isoform X1 [K06590]
- COL2A1 (125107675): LOW QUALITY PROTEIN: collagen alpha-1(II) chain-like [K19719]
- 125107993: cell division control protein 42 homolog [K04393]
- ROCK2 (125108362): rho-associated protein kinase 2 isoform X1 [K17388; EC 2.7.11.39]
- COL9A3 (125108388): collagen type IX alpha [K08131]
- LAMA5 (125108402): laminin, alpha 3/5 [K06240]
- RAF1 (125108469): RAF proto-oncogene serine/threonine-protein kinase isoform X1 [K04366; EC 2.7.11.1]
- MYL9 (125108508): myosin regulatory light polypeptide 9 [K12755]
- SRC (125108930): proto-oncogene tyrosine-protein kinase Src isoform X1 [K05704; EC 2.7.10.2]
- CAV3 (125109265): caveolin-3 [K12959]
- PPP1CB (125109268): serine/threonine-protein phosphatase PP1-beta catalytic subunit [K06269; EC 3.1.3.16]
- MYLK2 (125109534): myosin light chain kinase 2, skeletal/cardiac muscle-like [K00907; EC 2.7.11.18]
- SOS1 (125109653): son of sevenless [K03099]
- PAK5 (125109723): serine/threonine-protein kinase PAK 5 [K05736; EC 2.7.11.1]

Compounds on the reference map, across all species
1-Phosphatidyl-D-myo-inositol 4,5-bisphosphate; Phosphatidylinositol-3,4,5-trisphosphate

Related pathways
- MAPK signaling pathway; Cytokine-cytokine receptor interaction; Phosphatidylinositol signaling system; Cell cycle; PI3K-Akt signaling pathway; Wnt signaling pathway; ECM-receptor interaction; Regulation of actin cytoskeleton
